Organism: Aquimarina aggregata. Proteins placed by automatic annotation (unreviewed entries).

Sub-pathway: GMP from XMP (L-Gln route)
Step 1 of 1: GMP synthase (glutamine-hydrolyzing) (EC 6.3.5.2). Genes: guaA (AWE51_04835, A0A162CPN0)
  XMP + L-glutamine + ATP + H2O = GMP + L-glutamate + AMP + diphosphate + 2 H(+) [RHEA:11680]

Pathway: GMP biosynthesis (purine metabolism) in Aquimarina aggregata.
